Protoheme biosynthesis in Kribbella turkmenica

Class: Porphyrin-containing compound metabolism. Proteins placed by automatic annotation (unreviewed entries).

Member: coproporphyrinogen III oxidase (coproporphyrin-forming) (EC 1.3.3.15). Genes: hemG (E1218_20100, A0A4R4WW45)
  coproporphyrinogen III + 3 O2 = coproporphyrin III + 3 H2O2 [RHEA:43436]
Member: coproporphyrin ferrochelatase (EC 4.99.1.9). Genes: cpfC (E1218_22520, A0A4R4WS72)
  Fe-coproporphyrin III + 2 H(+) = coproporphyrin III + Fe(2+) [RHEA:49572]
